Glutathione metabolism - Sulfolobales archaeon HS-7
KEGG pathway sahs00480
Organism: Sulfolobales archaeon HS-7 (Prokaryotes > Archaea > Thermoproteota > unclassified Sulfolobales)
Derived from the reference map by orthology, which does not show that the pathway is active here.
Class: Metabolism > Metabolism of other amino acids

Reactions
Glutathione => Cys-Gly + L-Glutamate. Glutathione + H2O <=> Cys-Gly + L-Glutamate (R00494, EC 3.4.19.13). Catalysed by gamma-glutamyltranspeptidase / glutathione hydrolase: HS7_03630.
Cys-Gly => Glycine + L-Cysteine. Cys-Gly + H2O <=> L-Cysteine + Glycine (R00899, EC 3.4.11.2). Catalysed by aminopeptidase N: HS7_13470.
Glutathione + L-Amino acid => (5-L-Glutamyl)-L-amino acid + Cys-Gly. Glutathione + L-Amino acid <=> Cys-Gly + (5-L-Glutamyl)-L-amino acid (R01262, EC 2.3.2.2). Catalysed by gamma-glutamyltranspeptidase / glutathione hydrolase: HS7_03630.
R-S-Glutathione => R-S-Cysteinylglycine + L-Glutamate. R-S-Glutathione + H2O <=> R-S-Cysteinylglycine + L-Glutamate (R03916, EC 2.3.2.2). Catalysed by gamma-glutamyltranspeptidase / glutathione hydrolase: HS7_03630.
R-S-Cysteinylglycine => S-Substituted L-cysteine + Glycine. R-S-Cysteinylglycine + H2O <=> S-Substituted L-cysteine + Glycine (R04951, EC 3.4.11.2). Catalysed by aminopeptidase N: HS7_13470.
NADP+ => NADPH. Isocitrate + NADP+ <=> 2-Oxoglutarate + CO2 + NADPH + H+ (R00267, EC 1.1.1.42). Catalysed by isocitrate dehydrogenase: HS7_03960.
Putrescine => Spermidine. S-Adenosylmethioninamine + Putrescine <=> 5'-Methylthioadenosine + Spermidine (R01920, EC 2.5.1.16). Catalysed by spermidine synthase: HS7_06720.
Cadaverine => Aminopropylcadaverine. S-Adenosylmethioninamine + Cadaverine <=> 5'-Methylthioadenosine + Aminopropylcadaverine (R08359, EC 2.5.1.16). Catalysed by spermidine synthase: HS7_06720.
